# Histidine metabolism - Dolosigranulum pigrum
KEGG pathway dpm00340
Organism: Dolosigranulum pigrum (Prokaryotes > Bacteria > Bacilli > Dolosigranulum)
Genes are placed on KEGG's reference pathway by orthology. The organism may not use every step.
Class: Metabolism > Amino acid metabolism

## Reactions
Imidazole-4-acetaldehyde => Imidazole-4-acetate. Imidazole-4-acetaldehyde + NAD+ + H2O <=> Imidazole-4-acetate + NADH + H+ (R04065, EC 1.2.1.3). Catalysed by aldehyde dehydrogenase (NAD+): FNV33_04430.
Urocanate => Dihydrourocanate. Dihydrourocanate + Acceptor <=> Urocanate + Reduced acceptor (R10330, EC 1.3.99.33). Catalysed by urocanate reductase: FNV33_02535.
